Pathway: Biofilm formation - Pseudomonas aeruginosa - Pseudomonas palleroniana
KEGG pathway ppae02025
Organism: Pseudomonas palleroniana (Prokaryotes > Bacteria > other Gammaproteobacteria > Pseudomonas)
Genes are placed on KEGG's reference pathway by orthology. The organism may not use every step.
Class: Cellular Processes > Cellular community - prokaryotes

## Interactions and regulation (reference wiring, genes placed by orthology)
  The complex of LDL65_09240 [chpC] + LDL65_09255 [pilI] + LDL65_09250 [pilJ] + LDL65_09245 [chpA] activates pilH and pilG by phosphorylation.
  crp/LDL65_12125 [crp]/LDL65_12220 [crp] represses expression of LDL65_02385 [flrA].
  LDL65_19865 [sagS] activates LDL65_02330 [hptB] by phosphorylation.
  LDL65_02330 [hptB] activates LDL65_02335 [hsbR] by phosphorylation.
  LDL65_02335 [hsbR] inhibits LDL65_02340 [hsbA] by phosphorylation.
  LDL65_02340 [hsbA] inhibits flgM.
  flgM inhibits fliA.
  LDL65_20240 [two-component system, sensor histidine kinase] activates LDL65_02330 [hptB] by phosphorylation.
  LDL65_07410 [ladS] activates LDL65_28110 [barA].
  LDL65_28110 [barA] activates uvrY by phosphorylation.
  csrA represses expression of tagF group (tagF, tssM, tssK, tagH, tssA, tssB, tssC, tssG, tssH, LDL65_10510 [ppkA], LDL65_10515 [stp1], LDL65_26960 [stp1], LDL65_10565 [hcp], LDL65_27035 [hcp], LDL65_27000 [vasG]) and LDL65_20840 [pslA] group (LDL65_20840 [pslA], LDL65_16195 [algA], LDL65_20835 [algA], LDL65_20830 [pslC], LDL65_20825 [pslD], LDL65_20820 [pslE], LDL65_20815 [pslF], LDL65_20810 [pslG], LDL65_20805 [pslH], LDL65_20800 [pslI], LDL65_20795 [pslJ], LDL65_20790 [pslK], LDL65_20785 [pslL]).
  csrA indirectly inhibits LDL65_04675 [rhlR].
  LDL65_04675 [rhlR] induces expression of LDL65_08930 [rhlA].
  The complex of LDL65_17245 [wspA] + LDL65_17250 [wspB]/LDL65_17260 [wspD] + LDL65_17265 [wspE] activates LDL65_17275 [wspR] and LDL65_17270 [wspF] by phosphorylation.
  LDL65_17270 [wspF] inhibits LDL65_17245 [wspA].
  LDL65_14285 [retS] inhibits LDL65_28110 [barA].
  3',5'-Cyclic diGMP activates LDL65_16240 [alg44].
  3',5'-Cyclic diGMP inhibits LDL65_02385 [flrA].
  LDL65_02385 [flrA] represses expression of LDL65_20840 [pslA] group.

## Genes
  LDL65_09250: methyl-accepting chemotaxis protein [K02660]
  LDL65_09255: chemotaxis protein CheW [K02659]
  LDL65_09245: Hpt domain-containing protein [K06596]
  LDL65_09240: chemotaxis protein CheW [K06598]
  pilH (LDL65_09260): twitching motility response regulator PilH [K02658]
  pilG (LDL65_09265): twitching motility response regulator PilG [K02657]
  cpdA (LDL65_13740): 3',5'-cyclic-AMP phosphodiesterase [K03651; EC 3.1.4.53]
  LDL65_22605: phosphodiesterase [K03651; EC 3.1.4.53]
  crp (LDL65_08275): cAMP-activated global transcriptional regulator CRP [K10914]
  LDL65_12125: Crp/Fnr family transcriptional regulator [K10914]
  LDL65_12220: Crp/Fnr family transcriptional regulator [K10914]
  LDL65_02385: sigma-54 dependent transcriptional regulator [K10941]
  LDL65_04675: autoinducer binding domain-containing protein [K18099]
  LDL65_08930: alpha/beta hydrolase [K18100; EC 2.4.1.-]
  trpE (LDL65_08305): anthranilate synthase component I [K01657; EC 4.1.3.27]
  LDL65_12290: anthranilate synthase component I family protein [K01657; EC 4.1.3.27]
  LDL65_08295: aminodeoxychorismate/anthranilate synthase component II [K01658; EC 4.1.3.27]
  LDL65_12285: aminodeoxychorismate/anthranilate synthase component II [K01658; EC 4.1.3.27]
  LDL65_28110: response regulator [K07678; EC 2.7.13.3]
  LDL65_07410: response regulator [K20971]
  LDL65_14285: response regulator [K20972]
  uvrY (LDL65_21295): UvrY/SirA/GacA family response regulator transcription factor [K07689]
  csrA (LDL65_01165): carbon storage regulator CsrA [K03563]
  csrA (LDL65_01815): carbon storage regulator CsrA [K03563]
  csrA (LDL65_04190): carbon storage regulator CsrA [K03563]
  LDL65_19865: response regulator [K20973; EC 2.7.13.3]
  LDL65_20240: response regulator [K20974; EC 2.7.13.3]
  LDL65_02330: Hpt domain-containing protein [K20976]
  LDL65_02335: fused response regulator/phosphatase [K20977]
  LDL65_02340: STAS domain-containing protein [K20978]
  flgM (LDL65_04110): flagellar biosynthesis anti-sigma factor FlgM [K02398]
  fliA (LDL65_02255): RNA polymerase sigma factor FliA [K02405]
  LDL65_10510: serine/threonine-protein kinase [K11912; EC 2.7.11.1]
  LDL65_10515: protein phosphatase 2C domain-containing protein [K11915; EC 3.1.3.16]
  LDL65_26960: serine/threonine-protein phosphatase [K11915; EC 3.1.3.16]
  tagF (LDL65_10520): type VI secretion system-associated protein TagF [K11890]
  tssM (LDL65_10525): type VI secretion system membrane subunit TssM [K11891]
  tssM (LDL65_26965): type VI secretion system membrane subunit TssM [K11891]
  tssK (LDL65_10535): type VI secretion system baseplate subunit TssK [K11893]
  tssK (LDL65_26975): type VI secretion system baseplate subunit TssK [K11893]
  tagH (LDL65_10545): type VI secretion system-associated FHA domain protein TagH [K11913]
  tssA (LDL65_10550): type VI secretion system protein TssA [K11902]
  tssB (LDL65_10555): type VI secretion system contractile sheath small subunit [K11901]
  tssB (LDL65_27025): type VI secretion system contractile sheath small subunit [K11901]
  tssC (LDL65_10560): type VI secretion system contractile sheath large subunit [K11900]
  tssC (LDL65_27020): type VI secretion system contractile sheath large subunit [K11900]
  LDL65_10565: type VI secretion system tube protein Hcp [K11903]
  LDL65_27035: Hcp family type VI secretion system effector [K11903]
  tssG (LDL65_10580): type VI secretion system baseplate subunit TssG [K11895]
  tssG (LDL65_27005): type VI secretion system baseplate subunit TssG [K11895]
  tssH (LDL65_10585): type VI secretion system ATPase TssH [K11907]
  LDL65_27000: AAA family ATPase [K11907]
  LDL65_17245: methyl-accepting chemotaxis protein [K13487]
  LDL65_17265: hybrid sensor histidine kinase/response regulator [K13490]
  LDL65_17250: chemotaxis protein CheW [K13488]
  LDL65_17260: chemotaxis protein CheW [K13489]
  LDL65_17270: chemotaxis response regulator protein-glutamate methylesterase [K13491; EC 3.1.1.61]
  LDL65_17275: diguanylate cyclase [K11444; EC 2.7.7.65]
  LDL65_06560: diguanylate cyclase [K21021; EC 2.7.7.65]
  LDL65_23445: EAL domain-containing protein [K21023; EC 2.7.7.65]
  LDL65_04845: EAL domain-containing protein [K21024; EC 3.1.4.52]
  LDL65_20840: undecaprenyl-phosphate glucose phosphotransferase [K20997]
  LDL65_16195: mannose-1-phosphate guanylyltransferase/mannose-6-phosphate isomerase [K16011; EC 2.7.7.13, 5.3.1.8]
  LDL65_20835: mannose-1-phosphate guanylyltransferase/mannose-6-phosphate isomerase [K16011; EC 2.7.7.13, 5.3.1.8]
  LDL65_20830: glycosyltransferase [K25205]
  LDL65_20825: polysaccharide export protein [K20987]
  LDL65_20820: exopolysaccharide transport family protein [K20998]
  LDL65_20815: glycosyltransferase [K20999]
  LDL65_20810: cellulase family glycosylhydrolase [K21000]
  LDL65_20805: glycosyltransferase family 4 protein [K21001]
  LDL65_20800: glycosyltransferase family 4 protein [K21002]
  LDL65_20795: O-antigen ligase family protein [K21003]
  LDL65_20790: murein biosynthesis integral membrane protein MurJ [K21004]
  LDL65_20785: acyltransferase family protein [K21005]
  LDL65_16240: alginate biosynthesis protein Alg44 [K19291; EC 2.4.1.33]
